CTP biosynthesis via salvage pathway in Aphis glycines

Class: Pyrimidine metabolism. Proteins placed by automatic annotation (unreviewed entries).

Sub-pathway: CTP from cytidine
Step 1 of 3: uridine/cytidine kinase (EC 2.7.1.48). Genes: AGLY_000216 (A0A6G0U6H4), AGLY_000368 (A0A6G0U9D1)
  uridine + ATP = UMP + ADP + H(+) [RHEA:16825]
  cytidine + ATP = CMP + ADP + H(+) [RHEA:24674]
